Pathway: O-Antigen repeat unit biosynthesis - Photobacterium damselae subsp. damselae
KEGG pathway pds00542
Organism: Photobacterium damselae subsp. damselae (Prokaryotes > Bacteria > other Gammaproteobacteria > Photobacterium)
Projected from a reference pathway through KEGG orthologs, so not all of it need apply to this organism.
Class: Metabolism > Glycan biosynthesis and metabolism

[Genes]
  CAY62_09915: undecaprenyl-phosphate alpha-N-acetylglucosaminyl 1-phosphate transferase [K02851; EC 2.7.8.33, 2.7.8.35]
